L-homocysteine biosynthesis in Rhipidura dahli

Class: Amino-acid biosynthesis. Proteins placed by automatic annotation (unreviewed entries).

Sub-pathway: L-homocysteine from S-adenosyl-L-homocysteine
Step 1 of 1: adenosylhomocysteinase (EC 3.13.2.1). Genes: Ahcyl1 (RHIDAH_R01234, A0A7K9WFD6), Ahcyb (RHIDAH_R07093, A0A7K9WJR4)
  S-adenosyl-L-homocysteine + H2O = L-homocysteine + adenosine [RHEA:21708]
